One subsystem of Gut microbiome atlas model msp_1323, a genome-scale metabolic model of unclassified Flavonifractor (metagenomic species pangenome msp_1323): 5 reactions.
The model file names no subsystems; reactions are grouped by the subsystem or pathway that their identifiers have in BiGG, VMH, KEGG or MetaCyc, so a group may be only a fragment of its pathway.

1. ATP:pyridoxal 5'-phosphotransferase, EC 2.7.1.35
   ATP + Pyridoxal -> ADP + Pyridoxal phosphate  (cytosol)

2. Pyridoxine:NADP+ 4-oxidoreductase, EC 1.1.1.65
   NADPH + H+ + Pyridoxal -> NADP + Pyridoxol  (cytosol)

3. ATP:pyridoxal 5'-phosphotransferase, EC 2.7.1.35
   ATP + Pyridoxol -> ADP + Pyridoxine phosphate  (cytosol)

4. ATP:pyridoxal 5'-phosphotransferase, EC 2.7.1.35
   ATP + PM -> ADP + Pyridoxamine phosphate  (cytosol)

5. O-Phospho-4-hydroxy-L-threonine:2-oxoglutarate aminotransferase, EC 2.6.1.52
   2-Oxoglutarate + 4-(Phosphonooxy)-threonine <-> L-Glutamate + 2-Oxo-3-hydroxy-4-phosphobutanoate  (cytosol)

Subsystem: Vitamin B6 metabolism